# Arginine and proline metabolism - Azospira inquinata
KEGG pathway aiq00330
Organism: Azospira inquinata (Prokaryotes > Bacteria > Betaproteobacteria > Azospira)
The steps and any description are KEGG's general ones. This genome's genes are matched to them by orthology.
Only part of this genome's gene assignments is listed here.
Class: Metabolism > Amino acid metabolism

[Proline biosynthesis, glutamate => proline (module M00015, complete in this genome)]
1) L-Glutamate => L-Glutamyl 5-phosphate. ATP + L-Glutamate <=> ADP + L-Glutamyl 5-phosphate (R00239, EC 2.7.2.11). Catalysed by glutamate 5-kinase: Azoinq_04110.
2) L-Glutamyl 5-phosphate => L-Glutamate 5-semialdehyde. L-Glutamate 5-semialdehyde + Orthophosphate + NADP+ <=> L-Glutamyl 5-phosphate + NADPH + H+ (R03313, EC 1.2.1.41). Catalysed by glutamate-5-semialdehyde dehydrogenase: Azoinq_09210.
3) L-Glutamate 5-semialdehyde <=> (S)-1-Pyrroline-5-carboxylate. L-Glutamate 5-semialdehyde <=> (S)-1-Pyrroline-5-carboxylate + H2O (R03314). Non-enzymatic.
4) (S)-1-Pyrroline-5-carboxylate <=> L-Proline. L-Proline + NADP+ <=> (S)-1-Pyrroline-5-carboxylate + NADPH + H+ (R01251, EC 1.5.1.2). Catalysed by pyrroline-5-carboxylate reductase: Azoinq_05805.

[Polyamine biosynthesis, arginine => agmatine => putrescine => spermidine (module M00133, partly present)]
1) L-Arginine => Agmatine. L-Arginine <=> Agmatine + CO2 (R00566, EC 4.1.1.19). Catalysed by arginine decarboxylase: Azoinq_04900.
2) Agmatine => Putrescine. Reaction R01157.
3) New starting compound: S-Adenosyl-L-methionine => S-Adenosylmethioninamine. Reaction R00178.
4) S-Adenosylmethioninamine + Putrescine => Spermidine. S-Adenosylmethioninamine + Putrescine <=> 5'-Methylthioadenosine + Spermidine (R01920, EC 2.5.1.16). Catalysed by spermidine synthase: Azoinq_02405.

[Further reactions]
- (S)-1-Pyrroline-5-carboxylate <=> L-Proline. L-Proline + NAD+ <=> (S)-1-Pyrroline-5-carboxylate + NADH + H+ (R01248, EC 1.5.1.2). Catalysed by pyrroline-5-carboxylate reductase: Azoinq_05805.
- L-Arginine => L-Ornithine. L-Arginine + H2O <=> L-Ornithine + Urea (R00551, EC 3.5.3.1). Catalysed by arginase: Azoinq_07585.
- L-1-Pyrroline-3-hydroxy-5-carboxylate => Hydroxyproline. Hydroxyproline + NAD+ <=> L-1-Pyrroline-3-hydroxy-5-carboxylate + NADH + H+ (R03291, EC 1.5.1.2). Catalysed by pyrroline-5-carboxylate reductase: Azoinq_05805.
- L-1-Pyrroline-3-hydroxy-5-carboxylate => Hydroxyproline. Hydroxyproline + NADP+ <=> L-1-Pyrroline-3-hydroxy-5-carboxylate + NADPH + H+ (R03293, EC 1.5.1.2). Catalysed by pyrroline-5-carboxylate reductase: Azoinq_05805.
- L-erythro-4-Hydroxyglutamate => (4R)-4-Hydroxy-2-oxoglutarate. D-Aspartate + (4R)-4-Hydroxy-2-oxoglutarate <=> Oxaloacetate + L-erythro-4-Hydroxyglutamate (R05053, EC 2.6.1.21). Catalysed by D-alanine transaminase: Azoinq_06350.

[Modules complete in this genome]
- Proline biosynthesis, glutamate => proline (M00015)
